IL20
Organism: Ovis aries

Receptors in cell-cell communication lists:
1. ENSOARG00020015475: listed by ConnectomeDB2025; inferred from the human pair; PMID 11163236, 11564763, 12351624, 14580208
2. IL20RA: listed by ConnectomeDB2025; inferred from the human pair; PMID 11163236, 11564763, 12351624
3. IL22RA1: listed by ConnectomeDB2025; inferred from the human pair; PMID 11564763, 12351624